One subsystem of Methylocystis_hirsuta (SergioBordel/ModelsMethanotrophs), a genome-scale metabolic model of Methylocystis hirsuta: 12 reactions and 7 genes.
The model file names no subsystems; reactions are grouped by the subsystem or pathway that their identifiers have in BiGG, VMH, KEGG or MetaCyc, so a group may be only a fragment of its pathway.

1. D-erythrose 4-phosphate:NAD+ oxidoreductase, EC 1.2.1.72
   H2O + NAD + D-Erythrose4-phosphate -> NADH + 2 H+ + 4-Phosphoerythronate  (cytosol_0)
   Genes: 369798.4.peg.438

2. NAD-dependent threonine 4-phosphate dehydrogenase, EC 1.1.1.262
   NAD + 4-(Phosphonooxy)-threonine <-> NADH + H+ + 2-Amino-3-oxo-4-phosphonooxybutyrate  (cytosol_0)
   Genes: 369798.4.peg.322

3. rxn05116
   H+ + 2-Amino-3-oxo-4-phosphonooxybutyrate -> CO2 + 3-Amino-2-oxopropyl phosphate  (cytosol_0)
   Genes: 369798.4.peg.322

4. pyridoxine 5'-phosphate synthase, EC 2.6.99.2
   1-deoxy-D-xylulose5-phosphate + 3-Amino-2-oxopropyl phosphate -> 2 H2O + Phosphate + H+ + Pyridoxine phosphate  (cytosol_0)
   Genes: 369798.4.peg.3406

5. ATP pyridoxine 5 phosphotransferase, EC 2.7.1.-, 2.7.1.35
   ATP + Pyridoxol <-> ADP + H+ + Pyridoxine phosphate  (cytosol_0)
   Genes: 369798.4.peg.2184

6. Pyridoxine 5-phosphate:oxygen oxidoreductase (deaminating), EC 1.4.3.5
   O2 + Pyridoxine phosphate -> Pyridoxal phosphate + H2O2  (cytosol_0)
   Genes: 369798.4.peg.150 or 369798.4.peg.150

7. ATP:pyridoxal 5'-phosphotransferase, EC 2.7.1.35
   ATP + Pyridoxal <-> ADP + Pyridoxal phosphate + H+  (cytosol_0)
   Genes: 369798.4.peg.2184

8. O-Phospho-4-hydroxy-L-threonine phospho-lyase (adding water), EC 4.2.3.1
   H2O + 4-(Phosphonooxy)-threonine -> Phosphate + 4-Hydroxy-L-threonine  (cytosol_0)
   Genes: 369798.4.peg.1384

9. ATP:pyridoxal 5'-phosphotransferase, EC 2.7.1.35
   ATP + PM <-> ADP + H+ + Pyridoxamine phosphate  (cytosol_0)
   Genes: 369798.4.peg.2184

10. Pyridoxamine-5'-phosphate:oxygen oxidoreductase (deaminating), EC 1.4.3.5
   H2O + O2 + Pyridoxamine phosphate -> NH3 + Pyridoxal phosphate + H2O2  (cytosol_0)

11. O-Phospho-4-hydroxy-L-threonine:2-oxoglutarate aminotransferase, EC 2.6.1.52
   2-Oxoglutarate + 4-(Phosphonooxy)-threonine <-> L-Glutamate + 2-Oxo-3-hydroxy-4-phosphobutanoate  (cytosol_0)
   Genes: 369798.4.peg.3744

12. Pyridoxal 5 phosphate synthase
   L-Glutamine + Glyceraldehyde3-phosphate + D-Ribulose5-phosphate -> 3 H2O + Phosphate + Pyridoxal phosphate + L-Glutamate + H+  (cytosol_0)

Genes: 369798.4.peg.3406, 369798.4.peg.438, 369798.4.peg.322, 369798.4.peg.2184, 369798.4.peg.1384, 369798.4.peg.150, 369798.4.peg.3744

Subsystem: Vitamin B6 metabolism